A KEGG organism pathway
Organism: Mariniflexile rhizosphaerae (Prokaryotes > Bacteria > Bacteroidota > Mariniflexile)
Projected from a reference pathway through KEGG orthologs, so not all of it need apply to this organism.

Genes
- CJ739_406: Long-chain-fatty-acid--CoA ligase FadD15 [K01897; EC 6.2.1.3]
- CJ739_907: hypothetical protein [K00869; EC 2.7.1.36]
- CJ739_16: Isocitrate dehydrogenase [K00031; EC 1.1.1.42]
- CJ739_2868: Hydroxymethylglutaryl-CoA lyase YngG [K01640; EC 4.1.3.4]
- CJ739_211: Catalase HPII [K03781; EC 1.11.1.6]
- CJ739_437: Superoxide dismutase-like protein YojM precursor [K04565; EC 1.15.1.1]
- CJ739_1656: Superoxide dismutase [K04564; EC 1.15.1.1]
- CJ739_2168: Superoxide dismutase [K04564; EC 1.15.1.1]

This pathway is Peroxisome - Mariniflexile rhizosphaerae.
KEGG pathway marf04146
Class: Cellular Processes > Transport and catabolism
